Organism: Eutrema salsugineum
Source: PlantRegMap
Method: promoter motif matches that lie in conserved elements or pass the FunTFBS conservation filter

Targets with a functional binding site (FunTFBS) (28):
Thhalv10002117m.g Thhalv10002770m.g Thhalv10003773m.g Thhalv10004394m.g Thhalv10005001m.g Thhalv10005371m.g Thhalv10005520m.g Thhalv10009461m.g Thhalv10009513m.g Thhalv10011245m.g Thhalv10011329m.g Thhalv10011442m.g Thhalv10012450m.g Thhalv10013127m.g Thhalv10014617m.g Thhalv10017199m.g Thhalv10019040m.g Thhalv10019870m.g Thhalv10019913m.g Thhalv10021290m.g Thhalv10024207m.g Thhalv10024219m.g Thhalv10024235m.g Thhalv10025168m.g Thhalv10025333m.g
Thhalv10026097m.g Thhalv10028648m.g Thhalv10029312m.g

Targets with a motif in a conserved element (78):
Thhalv10024428m.g, Thhalv10006739m.g, Thhalv10018908m.g, Thhalv10008827m.g, Thhalv10025502m.g, Thhalv10011695m.g, Thhalv10016730m.g, Thhalv10022849m.g, Thhalv10009418m.g, Thhalv10007877m.g, Thhalv10003064m.g, Thhalv10003639m.g, Thhalv10019299m.g, Thhalv10004801m.g, Thhalv10024656m.g, Thhalv10009486m.g, Thhalv10024289m.g, Thhalv10025710m.g, Thhalv10002423m.g, Thhalv10026510m.g, Thhalv10024648m.g, Thhalv10006786m.g, Thhalv10013653m.g, Thhalv10025686m.g, Thhalv10028572m.g,
Thhalv10029106m.g, Thhalv10013224m.g, Thhalv10018017m.g, Thhalv10024503m.g, Thhalv10020041m.g, Thhalv10018779m.g, Thhalv10013348m.g, Thhalv10008863m.g, Thhalv10007703m.g, Thhalv10009118m.g, Thhalv10011632m.g, Thhalv10028442m.g, Thhalv10004951m.g, Thhalv10005913m.g, Thhalv10020541m.g, Thhalv10018619m.g, Thhalv10026024m.g, Thhalv10003558m.g, Thhalv10007810m.g, Thhalv10023277m.g, Thhalv10019917m.g, Thhalv10008473m.g, Thhalv10007468m.g, Thhalv10012827m.g, Thhalv10003315m.g,
Thhalv10019127m.g, Thhalv10028604m.g, Thhalv10014425m.g, Thhalv10020895m.g, Thhalv10010026m.g, Thhalv10024576m.g, Thhalv10008001m.g, Thhalv10017234m.g, Thhalv10013451m.g, Thhalv10006566m.g, Thhalv10011170m.g, Thhalv10008253m.g, Thhalv10004154m.g, Thhalv10005399m.g, Thhalv10022778m.g, Thhalv10011573m.g, Thhalv10020358m.g, Thhalv10015463m.g, Thhalv10012481m.g, Thhalv10021098m.g, Thhalv10005706m.g, Thhalv10024654m.g, Thhalv10001997m.g, Thhalv10007232m.g, Thhalv10024308m.g,
Thhalv10011358m.g, Thhalv10022282m.g, Thhalv10007911m.g

Regulon: Thhalv10024624m.g targets
